Organism: Selaginella moellendorffii
Source: MapMan bin assignment (PLAZA 5.0)

MICOS complex (5):
SMO174G0199 SMO170G0007 SMO197G0017 SMO147G0386 SMO356G0601

MapMan bin: Lipid metabolism > glycerolipid biosynthesis > phosphatidylethanolamine > mitochondrial phosphatidylserine decarboxylation pathway > membrane juxtaposition-dependent route
Identifier: 5.2.4.3.2
Parent bin: Lipid metabolism > glycerolipid biosynthesis > phosphatidylethanolamine > mitochondrial phosphatidylserine decarboxylation pathway
Child terms with annotated genes: Lipid metabolism > glycerolipid biosynthesis > phosphatidylethanolamine > mitochondrial phosphatidylserine decarboxylation pathway > membrane juxtaposition-dependent route > MICOS complex (5)
